EMBL GEMs Coriobacterium glomerans PW2: Glycolysis / Gluconeogenesis
Organism: Coriobacterium glomerans PW2
19 reactions and 27 genes.
The model file names no subsystems; reactions are grouped by the subsystem or pathway that their identifiers have in BiGG, VMH, KEGG or MetaCyc, so a group may be only a fragment of its pathway.

1. Alcohol dehydrogenase (ethanol, NADP), EC 1.1.1.1, 1.1.1.184, 1.1.1.2
   Ethanol + NADP+ ⇌ Acetaldehyde + H+ + NADPH  (cytosol)
   Genes: WP_013709276.1

2. Enolase, EC 4.2.1.11
   D-Glycerate 2-phosphate ⇌ H2O + Phosphoenolpyruvate  (cytosol)
   Genes: WP_013708087.1

3. Pyruvate kinase, EC 2.7.1.40
   ADP + H+ + Phosphoenolpyruvate → ATP + Pyruvate  (cytosol)
   Genes: WP_013708184.1

4. L-lactate dehydrogenase, EC 1.1.1.27
   L-Lactate + NAD+ ⇌ H+ + NADH + Pyruvate  (cytosol)
   Genes: WP_013708576.1

5. Fructose-bisphosphate aldolase, EC 4.1.2.13
   D-Fructose 1,6-bisphosphate ⇌ Dihydroxyacetone phosphate + Glyceraldehyde 3-phosphate  (cytosol)
   Genes: WP_013708469.1 or WP_013709334.1 or WP_013709398.1

6. Triose-phosphate isomerase, EC 5.3.1.1
   Dihydroxyacetone phosphate ⇌ Glyceraldehyde 3-phosphate  (cytosol)
   Genes: WP_013709097.1 or WP_013709098.1

7. Glyceraldehyde-3-phosphate dehydrogenase, EC 1.2.1.59
   Glyceraldehyde 3-phosphate + NAD+ + Phosphate ⇌ 3-Phospho-D-glyceroyl phosphate + H+ + NADH  (cytosol)
   Genes: WP_013709099.1

8. Phosphoglycerate kinase, EC 2.7.2.3
   3-Phospho-D-glycerate + ATP ⇌ 3-Phospho-D-glyceroyl phosphate + ADP  (cytosol)
   Genes: WP_013709098.1

9. Fructose-bisphosphatase, EC 3.1.3.11
   D-Fructose 1,6-bisphosphate + H2O → D-Fructose 6-phosphate + Phosphate  (cytosol)
   Genes: WP_013708585.1

10. Glucose-6-phosphate isomerase, EC 5.3.1.9
   D-Glucose 6-phosphate ⇌ D-Fructose 6-phosphate  (cytosol)
   Genes: WP_013708557.1

11. PEPCK re, EC 4.1.1.32
   GTP + Oxaloacetate → CO2 + GDP + Phosphoenolpyruvate  (cytosol)
   Genes: WP_013708517.1

12. Phosphoglycerate mutase, EC 5.4.2.12
   D-Glycerate 2-phosphate ⇌ 3-Phospho-D-glycerate  (cytosol)
   Genes: WP_013707942.1 or WP_013708518.1 or WP_013709096.1

13. Glucose-6-phosphate phosphatase, EC 3.1.3.9
   D-Glucose 6-phosphate + H2O → D-Glucose + Phosphate  (cytosol)
   Genes: WP_013708488.1 or WP_013708541.1

14. Hexokinase (D-glucose:ATP), EC 2.7.1.2
   ATP + D-Glucose → ADP + D-Glucose 6-phosphate + H+  (cytosol)
   Genes: WP_013709317.1 or WP_013709444.1 or WP_013709597.1

15. 1,4-alpha-glucan branching enzyme (glycogen -> bglycogen), EC 2.4.1.18
   Glycogen → Branching glycogen  (cytosol)
   Genes: WP_013708920.1

16. Glycogen debranching enzyme (bglycogen -> glycogen), EC 2.4.1.18
   Branching glycogen → Glycogen  (cytosol)

17. Glycogen phosphorylase
   Glycogen + Phosphate → D-Glucose 1-phosphate  (cytosol)
   Genes: WP_013708920.1 or WP_013708921.1

18. Glucose-1-phosphate adenylyltransferase, EC 2.7.7.27
   ATP + D-Glucose 1-phosphate + H+ → ADPglucose + Diphosphate  (cytosol)
   Genes: WP_013708922.1 or WP_013708923.1 or WP_013709194.1

19. Glycogen synthase (ADPGlc), EC 2.4.1.21
   ADPglucose → ADP + Glycogen + H+  (cytosol)
   Genes: WP_013708924.1